Organism: Tessaracoccus defluvii. Proteins placed by automatic annotation (unreviewed entries).

Member: glucuronate isomerase (EC 5.3.1.12). Genes: uxaC (H9L22_02320, A0A7H0H712)
  D-glucuronate = D-fructuronate [RHEA:13049]
Member: mannonate dehydratase (EC 4.2.1.8). Genes: uxuA (H9L22_14875, A0A7H0H4J9)
  D-mannonate = 2-dehydro-3-deoxy-D-gluconate + H2O [RHEA:20097]

Pathway: pentose and glucuronate interconversion (carbohydrate metabolism) in Tessaracoccus defluvii.
